Organism: Panicum hallii
Source: MapMan bin assignment (PLAZA 5.0)

Genes assigned to this bin (4):
Pahal.4G244900 Pahal.1G029700 Pahal.5G053700 Pahal.4G022100

MapMan bin: Chromatin organisation > post-translational histone modification > histone acetylation > histone acetyltransferase (HAC/HPCAT)
Identifier: 12.3.1.2
Parent bin: Chromatin organisation > post-translational histone modification > histone acetylation
